A KEGG organism pathway
Organism: Zophobihabitans entericus (Prokaryotes > Bacteria > other Gammaproteobacteria > Zophobihabitans)
Projected from a reference pathway through KEGG orthologs, so not all of it need apply to this organism.

Reaction sequence 1:
1) Oxaloacetate + Acetyl-CoA <=> Citrate. Citrate + CoA <=> Acetyl-CoA + H2O + Oxaloacetate (R00351, EC 2.3.3.5). Catalysed by 2-methylcitrate synthase: IPMB12_07865.
2) Citrate <=> Isocitrate. Citrate <=> cis-Aconitate + H2O (R01325, EC 4.2.1.3). Catalysed by aconitate hydratase A / 2-methylisocitrate dehydratase: IPMB12_07855. Then: Isocitrate <=> cis-Aconitate + H2O (R01900, EC 4.2.1.3). Catalysed by aconitate hydratase A / 2-methylisocitrate dehydratase: IPMB12_07855. Alternatively: Citrate <=> Isocitrate (R01324, EC 4.2.1.3). Catalysed by aconitate hydratase A / 2-methylisocitrate dehydratase: IPMB12_07855.
3) Isocitrate => 2-Oxoglutarate. Isocitrate + NADP+ <=> Oxalosuccinate + NADPH + H+ (R01899, EC 1.1.1.42). Catalysed by isocitrate dehydrogenase: icd (IPMB12_07860). Then: Oxalosuccinate <=> 2-Oxoglutarate + CO2 (R00268, EC 1.1.1.42). Catalysed by isocitrate dehydrogenase: icd. Alternatively: Isocitrate + NADP+ <=> 2-Oxoglutarate + CO2 + NADPH + H+ (R00267, EC 1.1.1.42). Catalysed by isocitrate dehydrogenase: icd.

Reaction sequence 2:
1) Pyruvate + Thiamin diphosphate => 2-(alpha-Hydroxyethyl)thiamine diphosphate. Pyruvate + Thiamin diphosphate <=> 2-(alpha-Hydroxyethyl)thiamine diphosphate + CO2 (R00014, EC 1.2.4.1). Catalysed by pyruvate dehydrogenase E1 component: aceE (IPMB12_08775).
2) 2-(alpha-Hydroxyethyl)thiamine diphosphate + Enzyme N6-(lipoyl)lysine <=> [Dihydrolipoyllysine-residue acetyltransferase] S-acetyldihydrolipoyllysine + Thiamin diphosphate (R03270, EC 1.2.4.1). Catalysed by pyruvate dehydrogenase E1 component: aceE.
3) [Dihydrolipoyllysine-residue acetyltransferase] S-acetyldihydrolipoyllysine <=> Acetyl-CoA + Enzyme N6-(dihydrolipoyl)lysine. Acetyl-CoA + Enzyme N6-(dihydrolipoyl)lysine <=> CoA + [Dihydrolipoyllysine-residue acetyltransferase] S-acetyldihydrolipoyllysine (R02569, EC 2.3.1.12). Catalysed by pyruvate dehydrogenase E2 component (dihydrolipoyllysine-residue acetyltransferase): IPMB12_02070, aceF (IPMB12_08780).
* Alternative to steps 1-3: Pyruvate => Acetyl-CoA. Pyruvate + CoA + NAD+ <=> Acetyl-CoA + CO2 + NADH + H+ (R00209, EC 1.2.1.104). Catalysed by pyruvate dehydrogenase E1 component: aceE; dihydrolipoyl dehydrogenase: lpdA (IPMB12_02075), lpdA (IPMB12_08785); pyruvate dehydrogenase E2 component (dihydrolipoyllysine-residue acetyltransferase): IPMB12_02070, aceF. Alternatively: 2 Reduced ferredoxin + Acetyl-CoA + CO2 + 2 H+ <=> 2 Oxidized ferredoxin + Pyruvate + CoA (R01196, EC 1.2.7.1). Catalysed by pyruvate-ferredoxin/flavodoxin oxidoreductase: nifJ (IPMB12_10005). Alternatively: Pyruvate + CoA + Oxidized flavodoxin <=> Acetyl-CoA + CO2 + Reduced flavodoxin (R10866, EC 1.2.8.1). Catalysed by pyruvate-ferredoxin/flavodoxin oxidoreductase: nifJ.
4) Enzyme N6-(dihydrolipoyl)lysine <=> Enzyme N6-(lipoyl)lysine. Enzyme N6-(dihydrolipoyl)lysine + NAD+ <=> Enzyme N6-(lipoyl)lysine + NADH + H+ (R07618, EC 1.8.1.4). Catalysed by dihydrolipoyl dehydrogenase: lpdA.

Reaction sequence 3 (genes listed for only part of it):
1) Acetyl-CoA + Oxaloacetate <=> Citrate. Reaction R00351 (IPMB12_07865), as in step 1 of reaction sequence 1.
2) Citrate <=> Isocitrate. Reaction R01325 (IPMB12_07855), as in step 2 of reaction sequence 1. Then: Reaction R01900 (IPMB12_07855), as in step 2 of reaction sequence 1. Alternatively: Reaction R01324 (IPMB12_07855), as in step 2 of reaction sequence 1.
3) Isocitrate => 2-Oxoglutarate. Reaction R01899 (icd), as in step 3 of reaction sequence 1. Then: Reaction R00268 (icd), as in step 3 of reaction sequence 1. Alternatively: Reaction R00267 (icd), as in step 3 of reaction sequence 1.
4) 2-Oxoglutarate + Enzyme N6-(lipoyl)lysine => [Dihydrolipoyllysine-residue succinyltransferase] S-succinyldihydrolipoyllysine. Reaction R00621 then R03316 or R01700. No gene is listed for this step.
5) [Dihydrolipoyllysine-residue succinyltransferase] S-succinyldihydrolipoyllysine <=> Succinyl-CoA + Enzyme N6-(dihydrolipoyl)lysine. Reaction R02570. No gene is listed for this step.
6) Enzyme N6-(dihydrolipoyl)lysine <=> Enzyme N6-(lipoyl)lysine. Reaction R07618 (lpdA), as in step 4 of reaction sequence 2.
7) Succinyl-CoA <=> Succinate. ATP + Succinate + CoA <=> ADP + Orthophosphate + Succinyl-CoA (R00405, EC 6.2.1.5). Catalysed by succinyl-CoA synthetase alpha subunit: sucD (IPMB12_07950); succinyl-CoA synthetase beta subunit: sucC (IPMB12_07945).
8) Succinate <=> Fumarate. Quinone + Succinate <=> Hydroquinone + Fumarate (R02164, EC 1.3.5.1). Catalysed by succinate dehydrogenase flavoprotein subunit: frdA (IPMB12_03215); succinate dehydrogenase iron-sulfur subunit: IPMB12_03220; succinate dehydrogenase subunit C: IPMB12_03225; succinate dehydrogenase subunit D: IPMB12_03230.
9) Fumarate <=> (S)-Malate. (S)-Malate <=> Fumarate + H2O (R01082, EC 4.2.1.2). Catalysed by fumarate hydratase, class I: IPMB12_09130.
10) (S)-Malate => Oxaloacetate. Reaction R00342 or R00361. No gene is listed for this step.

This pathway is Citrate cycle (TCA cycle) - Zophobihabitans entericus.
KEGG pathway orb00020
Class: Metabolism > Carbohydrate metabolism

The citrate cycle (TCA cycle, Krebs cycle) is an important aerobic pathway for the final steps of the oxidation of carbohydrates and fatty acids. The cycle starts with acetyl-CoA, the activated form of acetate, derived from glycolysis and pyruvate oxidation for carbohydrates and from beta oxidation of fatty acids. The two-carbon acetyl group in acetyl-CoA is transferred to the four-carbon compound of oxaloacetate to form the six-carbon compound of citrate. In a series of reactions two carbons in citrate are oxidized to CO2 and the reaction pathway supplies NADH for use in the oxidative phosphorylation and other metabolic processes. The pathway also supplies important precursor metabolites including 2-oxoglutarate. At the end of the cycle the remaining four-carbon part is transformed back to oxaloacetate. According to the genome sequence data, many organisms seem to lack genes for the full cycle, but contain genes for specific segments.

Modules complete in this genome:
* Citrate cycle, first carbon oxidation, oxaloacetate => 2-oxoglutarate (M00010)
* Pyruvate oxidation, pyruvate => acetyl-CoA (M00307)
